L-leucine biosynthesis in Nocardioides luti

Class: Amino-acid biosynthesis. Proteins placed by automatic annotation (unreviewed entries).

Sub-pathway: L-leucine from 3-methyl-2-oxobutanoate
Step 1 of 4: 2-isopropylmalate synthase (EC 2.3.3.13). Genes: leuA (H5V45_18740, A0A7X0RJA4)
  3-methyl-2-oxobutanoate + acetyl-CoA + H2O = (2S)-2-isopropylmalate + CoA + H(+) [RHEA:21524]
Step 2 of 4: 3-isopropylmalate dehydratase (EC 4.2.1.33). Genes: leuD (H5V45_04630, A0A7X0RE93), leuC (H5V45_04635, A0A7X0V9G6)
  (2R,3S)-3-isopropylmalate = (2S)-2-isopropylmalate [RHEA:32287]
Step 3 of 4: 3-isopropylmalate dehydrogenase (EC 1.1.1.85). Genes: leuB (H5V45_04790, A0A7X0RE57)
  (2R,3S)-3-isopropylmalate + NAD(+) = 4-methyl-2-oxopentanoate + CO2 + NADH [RHEA:32271]
Step 4 of 4: branched-chain-amino-acid transaminase (EC 2.6.1.42). Genes: H5V45_04785 (A0A7X0RGI6)
  L-valine + 2-oxoglutarate = 3-methyl-2-oxobutanoate + L-glutamate [RHEA:24813]
  L-isoleucine + 2-oxoglutarate = (S)-3-methyl-2-oxopentanoate + L-glutamate [RHEA:24801]
  L-leucine + 2-oxoglutarate = 4-methyl-2-oxopentanoate + L-glutamate [RHEA:18321]
